A KEGG organism pathway
Organism: Actinomyces lilanjuaniae (Prokaryotes > Bacteria > Actinomycetota > Actinomyces)
Derived from the reference map by orthology, which does not show that the pathway is active here.
Only part of this genome's gene assignments is listed here.

Genes:
* dnaK (D5R93_11785): molecular chaperone DnaK [K04043]
* groL (D5R93_11465): chaperonin GroEL [K04077; EC 5.6.1.7]
* D5R93_01315: HSP90 family protein [K04079]

Name of this pathway: Integrated stress response (ISR) signaling pathway - Actinomyces lilanjuaniae
KEGG pathway alil04156
Class: Cellular Processes > Cell growth and death
